Organism: Crotalus adamanteus. Proteins placed by automatic annotation (unreviewed entries).

Sub-pathway: glutathione from L-cysteine and L-glutamate
Step 1 of 2: glutamate--cysteine ligase (EC 6.3.2.2). Genes: A0A0F7ZAV4
  L-cysteine + L-glutamate + ATP = gamma-L-glutamyl-L-cysteine + ADP + phosphate + H(+) [RHEA:13285]
Step 2 of 2: glutathione synthase (EC 6.3.2.3). Genes: J3RZL9
  gamma-L-glutamyl-L-cysteine + glycine + ATP = glutathione + ADP + phosphate + H(+) [RHEA:13557]
  gamma-L-glutamyl-(2S)-2-aminobutanoate + glycine + ATP = ophthalmate + ADP + phosphate + H(+) [RHEA:72075]

Pathway: glutathione biosynthesis (sulfur metabolism) in Crotalus adamanteus.
